guanosine deoxyribonucleotides de novo biosynthesis I

Organism: Cucumis melo
Source: MuskmelonCyc enzyme list, placed on PMN pathways by enzyme name (computationally predicted pathway/genome database)

Identifier: PWY-7226
Pathway class: Guanosine Deoxyribonucleotide De Novo Biosynthesis
Part of: superpathway of purine nucleotides de novo biosynthesis I; superpathway of guanosine nucleotides de novo biosynthesis I
Linked pathways: GDP -> guanosine ribonucleotides de novo biosynthesis
Evidence in the reference record: experimental

Summary (from the reference record of this pathway):
Once the ribonucleoside GDP is formed (see guanosine ribonucleotides de novo biosynthesis), it can be reduced to the deoxy form dGDP by the enzyme ribonucleoside diphosphate reductase. This enzyme can only accept ribonucleoside diphosphates, and are inacative with the mono- or triphosphate forms. dGDP is phosphorylated to the DNA precursor dGTP by the broad-substrate range nucleoside diphosphate kinase. This pathway is universal, and is found in archaea, bacteria, plants, fungi and animals.

Reaction steps:
1. GDP + a reduced thioredoxin => dGDP + an oxidized thioredoxin + H2O (EC 1.17.4.1; GDPREDUCT-RXN)
   enzyme: ribonucleoside-diphosphate reductase, encoded by MELO3C014795.2, MELO3C008017.2, MELO3C033293.2
2. ATP + dGDP => ADP + dGTP (EC 2.7.4.6; DGDPKIN-RXN)
   no enzyme is linked to this step in the database

Genes (3): MELO3C014795.2, MELO3C008017.2, MELO3C033293.2
